Pantothenate/CoA biosynthesis in Thiomonas intermedia ATCC 15466

Genome GCF_002028405.1 (Betaproteobacteria); 7 of 13 orthologous groups present.

- PanB, Ketopantoate hydroxymethyltransferase (COG0413; EC 2.1.2.11): BVH73_RS12795 (WP_079419235.1, 294 aa)
- PanE, Ketopantoate reductase (COG1893; EC 1.1.1.169): BVH73_RS08740 (WP_245800299.1, 319 aa), BVH73_RS12855 (WP_079419257.1, 334 aa)
- PanD, Aspartate 1-decarboxylase (COG0853; EC 4.1.1.11): BVH73_RS05280 (WP_169836755.1, 128 aa)
- PanC, Pantothenate synthetase (pantoate--beta-alanine ligase, AMP-forming) (COG0414; EC 6.3.2.1): BVH73_RS12790 (WP_079419233.1, 281 aa)
- CoaBC, Phosphopantothenoylcysteine synthetase (COG0452; EC 4.1.1.36;EC 6.3.2.5): BVH73_RS04115 (WP_079416336.1, 399 aa)
- CoaD, Phosphopantetheine adenylyltransferase (COG0669; EC 2.7.7.3): BVH73_RS04305 (WP_079416403.1, 165 aa)
- CoaE, Dephospho-CoA kinase (COG0237; EC 2.7.1.24): BVH73_RS05625 (WP_079416858.1, 206 aa)
Not found in this genome: GadA (COG0076), aPPS (COG1701), CoaA (COG1072), PanK (COG5146), PoK (COG1829), CAB4 (COG1019)
